Galactose metabolism in Brettanomyces bruxellensis
Subsystem of Dekkera_bruxellensis (Yeast-Species-GEMs, originalModels), a genome-scale metabolic model of Brettanomyces bruxellensis. It holds 13 reactions and 19 genes.

1. alpha-glucosidase (r_0198), EC 3.2.1.10, 3.2.1.20
   H2O + maltose → 2 D-glucose  (cytoplasm)
   Genes: MAL32 or IMA1 or MAL12 or IMA3 or IMA5 or IMA4

2. hexokinase (D-glucose:ATP) (r_0534), EC 2.7.1.1, 2.7.1.2
   ATP + D-glucose → ADP + D-glucose 6-phosphate + H+  (cytoplasm)
   Genes: YLR446W or GLK1 or HXK1 or HXK2

3. phosphoglucomutase (r_0888), EC 5.4.2.2
   D-glucose 6-phosphate ⇌ D-glucose 1-phosphate  (cytoplasm)
   Genes: PGM2 or PGM1

4. UDPglucose--hexose-1-phosphate uridylyltransferase (r_1071), EC 2.7.7.12
   alpha-D-galactose 1-phosphate + UDP-D-glucose ⇌ D-glucose 1-phosphate + UDP-D-galactose  (cytoplasm)
   Genes: GAL7

5. UTP-glucose-1-phosphate uridylyltransferase (r_1084), EC 2.7.7.9
   D-glucose 1-phosphate + H+ + UTP ⇌ diphosphate + UDP-D-glucose  (cytoplasm)
   Genes: UGP1

6. UDPglucose 4-epimerase (r_1070), EC 5.1.3.2, 5.1.3.3
   UDP-D-glucose ⇌ UDP-D-galactose  (cytoplasm)
   Genes: GAL10

7. galactokinase (r_0458), EC 2.7.1.6
   ATP + D-galactose → ADP + alpha-D-galactose 1-phosphate + H+  (cytoplasm)
   Genes: GAL1

8. galactose-1-phosphate uridylyltransferase (r_0459), EC 2.7.7.12
   alpha-D-galactose 1-phosphate + H+ + UTP → diphosphate + UDP-D-galactose  (cytoplasm)
   Genes: GAL7

9. hexokinase (D-fructose:ATP) (r_0533), EC 2.7.1.1
   ATP + D-fructose → ADP + D-fructose 6-phosphate + H+  (cytoplasm)
   Genes: YLR446W or HXK1 or HXK2

10. phosphofructokinase (r_0886), EC 2.7.1.11
   ATP + D-fructose 6-phosphate → ADP + D-fructose 1,6-bisphosphate + H+  (cytoplasm)
   Genes: PFK2 or (PFK1 and PFK2)

11. hexokinase (D-mannose:ATP) (r_0535), EC 2.7.1.1
   ATP + D-mannose → ADP + D-mannose 6-phosphate + H+  (cytoplasm)
   Genes: YLR446W or HXK1 or HXK2

12. phosphofructokinase (s7p) (r_0887), EC 2.7.1.11
   ATP + sedoheptulose 7-phosphate → ADP + H+ + sedoheptulose 1,7-bisphosphate  (cytoplasm)
   Genes: PFK2 or (PFK1 and PFK2)

13. phosphopentomutase (r_0907), EC 5.4.2.2, 5.4.2.7
   alpha-D-ribose 1-phosphate(2-) ⇌ ribose-5-phosphate  (cytoplasm)
   Genes: PGM1 or PGM2 or PRM15